Organism: Homo sapiens
Evidence: text mining, prediction, high-throughput screens or automatic expansion of pathway diagrams; not curated as such by hand

Text-mined or predicted regulation:
1. CSNK2A2 (Casein kinase II subunit alpha') acts on [this gene product] [NetworKIN; PMID 17570479]
2. Transcription factors without a cited paper, each regulates transcription of [this gene product]: CEBPA, CTCF, FOS [PAZAR, DoRothEA confidence D]
3. Phosphorylation at Ser735 by CSNK2A2 [KEA; PMID 17570479]
4. Phosphorylation at Ser736 by CSNK2A2 [KEA; PMID 17570479]
5. Phosphorylation at Ser737 by CSNK2A2 [KEA; PMID 17570479]
6. Phosphorylation at Ser738 by CSNK2A2 [KEA; PMID 17570479]

Target: RBM10
Identifier: P98175
Protein name: RNA-binding protein 10